Glyoxylate and dicarboxylate metabolism in Sphingosinicella microcystinivorans DSM 19791
Subsystem of AGORA2 Sphingosinicella microcystinivorans DSM 19791, a genome-scale metabolic model of Sphingosinicella microcystinivorans DSM 19791, version 2.01. It holds 10 reactions and 16 genes.

1. (R)-3-Hydroxybutanoyl-CoA:NADP+ oxidoreductase
   (R)-3-hydroxybutanoyl-CoA(4-) + NADP+ <-> Acetoacetyl-CoA + H+ + NADPH  (cytosol)
   Genes: Sphingosinicella_microcystinivorans_DSM_19791__.RAST.CDS.2669
   MetaNetX MNXR11014

2. formamidase, EC 3.5.1.49
   Formamide + H2O -> Formate + Ammonium  (cytosol)

3. Formate Dehydrogenase, EC 1.2.1.2
   Formate + NAD+ -> CO2 + NADH  (cytosol)
   Genes: Sphingosinicella_microcystinivorans_DSM_19791__.RAST.CDS.2092
   Rhea 15988; KEGG R00519; MetaNetX MNXR99475

4. Glyoxylate synthase, reversible, EC 2.3.3.9
   CoA + H+ + L-malate <-> Acetyl-CoA + glyoxylate + H2O  (cytosol)
   Genes: Sphingosinicella_microcystinivorans_DSM_19791__.RAST.CDS.2128
   MetaNetX MNXR3388

5. Glyoxylate Oxidase
   glyoxylate + H2O + NAD+ -> 2 H+ + NADH + oxalate(2-)  (cytosol)
   Genes: Sphingosinicella_microcystinivorans_DSM_19791__.RAST.CDS.2976 or Sphingosinicella_microcystinivorans_DSM_19791__.RAST.CDS.876 or Sphingosinicella_microcystinivorans_DSM_19791__.RAST.CDS.2961 or Sphingosinicella_microcystinivorans_DSM_19791__.RAST.CDS.550 or Sphingosinicella_microcystinivorans_DSM_19791__.RAST.CDS.564 or Sphingosinicella_microcystinivorans_DSM_19791__.RAST.CDS.2470 or Sphingosinicella_microcystinivorans_DSM_19791__.RAST.CDS.3739 or Sphingosinicella_microcystinivorans_DSM_19791__.RAST.CDS.1805 or Sphingosinicella_microcystinivorans_DSM_19791__.RAST.CDS.3277 or Sphingosinicella_microcystinivorans_DSM_19791__.RAST.CDS.52
   MetaNetX MNXR100304

6. Glycolate dehydrogenase (NAD), EC 1.1.1.26
   glyoxylate + H+ + NADH -> glycolate + NAD+  (cytosol)
   Genes: Sphingosinicella_microcystinivorans_DSM_19791__.RAST.CDS.336 and Sphingosinicella_microcystinivorans_DSM_19791__.RAST.CDS.336
   MetaNetX MNXR2759

7. Glycolate Dehydrogenase (NADP), EC 1.1.1.79
   glyoxylate + H+ + NADPH -> glycolate + NADP+  (cytosol)
   Genes: Sphingosinicella_microcystinivorans_DSM_19791__.RAST.CDS.336 and Sphingosinicella_microcystinivorans_DSM_19791__.RAST.CDS.336
   Rhea 10995; KEGG R00465; MetaNetX MNXR100332

8. Phosphoglycolate Phosphatase, EC 3.1.3.18
   2-phosphonatoglycolate(3-) + H2O -> glycolate + phosphate  (cytosol)
   Genes: Sphingosinicella_microcystinivorans_DSM_19791__.RAST.CDS.2549
   MetaNetX MNXR4193

9. tartronate semialdehyde reductase irreversible
   2-Hydroxy-3-oxopropanoate + H+ + NADH -> D-glycerate + NAD+  (cytosol)
   Genes: Sphingosinicella_microcystinivorans_DSM_19791__.RAST.CDS.1121

10. tartronate semialdehyde reductase, NADP, EC 1.1.1.60
   2-Hydroxy-3-oxopropanoate + H+ + NADPH <-> D-glycerate + NADP+  (cytosol)
   Genes: Sphingosinicella_microcystinivorans_DSM_19791__.RAST.CDS.1121
   MetaNetX MNXR6034